Sulfur metabolism - Candidatus Nanohalobium constans
KEGG pathway ncon00920
Organism: Candidatus Nanohalobium constans (Prokaryotes > Archaea > Nanohalarchaeota > Nanohalobium)
The steps and any description are KEGG's general ones. This genome's genes are matched to them by orthology.
Class: Metabolism > Energy metabolism

Reactions
  3'-Phosphoadenylyl sulfate => Sulfite. Thioredoxin + 3'-Phosphoadenylyl sulfate <=> Thioredoxin disulfide + Sulfite + Adenosine 3',5'-bisphosphate (R02021, EC 1.8.4.8). Catalysed by phosphoadenosine phosphosulfate reductase: cysH (LC1Nh_1185).
